Biotin metabolism - Weissella viridescens
KEGG pathway wvr00780
Organism: Weissella viridescens (Prokaryotes > Bacteria > Bacilli > Weissella)
Genes are placed on KEGG's reference pathway by orthology. The organism may not use every step.
Class: Metabolism > Metabolism of cofactors and vitamins

Pimeloyl-ACP biosynthesis, BioC-BioH pathway, malonyl-ACP => pimeloyl-ACP (module M00572, partly present)
1) Malonyl-[acyl-carrier protein] => Malonyl-[acp] methyl ester. Reaction R09543. No gene is listed for this step.
2) Malonyl-[acp] methyl ester => 3-Ketoglutaryl-[acp] methyl ester. Malonyl-[acp] methyl ester + Malonyl-[acyl-carrier protein] <=> 3-Ketoglutaryl-[acp] methyl ester + CO2 + Acyl-carrier protein (R10115, EC 2.3.1.179). Catalysed by 3-oxoacyl-[acyl-carrier-protein] synthase II: fabF (IE337_03115).
3) 3-Ketoglutaryl-[acp] methyl ester => 3-Hydroxyglutaryl-[acp] methyl ester. 3-Ketoglutaryl-[acp] methyl ester + NADPH + H+ <=> 3-Hydroxyglutaryl-[acp] methyl ester + NADP+ (R10116, EC 1.1.1.100). Catalysed by 3-oxoacyl-[acyl-carrier protein] reductase: fabG (IE337_03110), IE337_05015.
4) 3-Hydroxyglutaryl-[acp] methyl ester => Enoylglutaryl-[acp] methyl ester. 3-Hydroxyglutaryl-[acp] methyl ester <=> Enoylglutaryl-[acp] methyl ester + H2O (R10117, EC 4.2.1.59). Catalysed by 3-hydroxyacyl-[acyl-carrier-protein] dehydratase: fabZ (IE337_03080), fabZ (IE337_03125).
5) Enoylglutaryl-[acp] methyl ester => Glutaryl-[acp] methyl ester. Reaction R10118. No gene is listed for this step.
6) Glutaryl-[acp] methyl ester => 3-Ketopimeloyl-[acp] methyl ester. Glutaryl-[acp] methyl ester + Malonyl-[acyl-carrier protein] <=> 3-Ketopimeloyl-[acp] methyl ester + CO2 + Acyl-carrier protein (R10119, EC 2.3.1.179). Catalysed by 3-oxoacyl-[acyl-carrier-protein] synthase II: fabF.
7) 3-Ketopimeloyl-[acp] methyl ester => 3-Hydroxypimeloyl-[acp] methyl ester. 3-Ketopimeloyl-[acp] methyl ester + NADPH + H+ <=> 3-Hydroxypimeloyl-[acp] methyl ester + NADP+ (R10120, EC 1.1.1.100). Catalysed by 3-oxoacyl-[acyl-carrier protein] reductase: fabG, IE337_05015.
8) 3-Hydroxypimeloyl-[acp] methyl ester => Enoylpimeloyl-[acp] methyl ester. 3-Hydroxypimeloyl-[acp] methyl ester <=> Enoylpimeloyl-[acp] methyl ester + H2O (R10121, EC 4.2.1.59). Catalysed by 3-hydroxyacyl-[acyl-carrier-protein] dehydratase: fabZ.
9) Enoylpimeloyl-[acp] methyl ester => Pimeloyl-[acyl-carrier protein] methyl ester. Reaction R10122. No gene is listed for this step.
10) Pimeloyl-[acyl-carrier protein] methyl ester => Pimeloyl-[acyl-carrier protein]. Reaction R09725. No gene is listed for this step.

Further reactions
  Biotin => Biotinyl-5'-AMP. ATP + Biotin <=> Diphosphate + Biotinyl-5'-AMP (R01074, EC 6.3.4.15). Catalysed by BirA family transcriptional regulator, biotin operon repressor / biotin---[acetyl-CoA-carboxylase] ligase: IE337_07085.
  Biotinyl-5'-AMP => Holo-[carboxylase]. Biotinyl-5'-AMP + Apo-[carboxylase] <=> AMP + Holo-[carboxylase] (R05145, EC 6.3.4.15). Catalysed by BirA family transcriptional regulator, biotin operon repressor / biotin---[acetyl-CoA-carboxylase] ligase: IE337_07085.
